5-phospho-alpha-D-ribose 1-diphosphate biosynthesis in Mycolicibacterium obuense

Class: Metabolic intermediate biosynthesis. Proteins placed by automatic annotation (unreviewed entries).

Sub-pathway: 5-phospho-alpha-D-ribose 1-diphosphate from D-ribose 5-phosphate (route I)
Step 1 of 1: ribose-phosphate diphosphokinase (EC 2.7.6.1). Genes: prs (WN67_04250, A0A0J6VZS0)
  D-ribose 5-phosphate + ATP = 5-phospho-alpha-D-ribose 1-diphosphate + AMP + H(+) [RHEA:15609]
